PGSC0003DMG400018588 targets
Solanum tuberosum, PlantRegMap

Method: promoter motif matches that lie in conserved elements or pass the FunTFBS conservation filter

Targets with a functional binding site (FunTFBS) (43):
PGSC0003DMG400003789, PGSC0003DMG400022281, PGSC0003DMG400005144, PGSC0003DMG400026441, PGSC0003DMG400013001, PGSC0003DMG400003837, PGSC0003DMG400007172, PGSC0003DMG400000011, PGSC0003DMG400017899, PGSC0003DMG400011249, PGSC0003DMG401027032, PGSC0003DMG402013295, PGSC0003DMG400015789, PGSC0003DMG400028099, PGSC0003DMG400009375, PGSC0003DMG400008952, PGSC0003DMG400023458, PGSC0003DMG400013247, PGSC0003DMG400029392, PGSC0003DMG400005257, PGSC0003DMG400026934, PGSC0003DMG400046514, PGSC0003DMG400005901, PGSC0003DMG400034858, PGSC0003DMG400018674,
PGSC0003DMG400029228, PGSC0003DMG400012141, PGSC0003DMG402006315, PGSC0003DMG400019264, PGSC0003DMG400027119, PGSC0003DMG400006294, PGSC0003DMG400017740, PGSC0003DMG400008572, PGSC0003DMG400009072, PGSC0003DMG402000056, PGSC0003DMG400020230, PGSC0003DMG400021286, PGSC0003DMG400027505, PGSC0003DMG400021587, PGSC0003DMG400012298, PGSC0003DMG400022190, PGSC0003DMG400018492, PGSC0003DMG400001593

Targets with a motif in a conserved element (103):
EIF6, PGSC0003DMG400000540, PGSC0003DMG400000733, PGSC0003DMG400000827, PGSC0003DMG400001320, PGSC0003DMG400001358, PGSC0003DMG400001433, PGSC0003DMG400001453, PGSC0003DMG400001713, PGSC0003DMG400002614, PGSC0003DMG400003115, PGSC0003DMG400003116, PGSC0003DMG400003707, PGSC0003DMG400003761, PGSC0003DMG400003946, PGSC0003DMG400004673, PGSC0003DMG400004759, PGSC0003DMG400004789, PGSC0003DMG400005572, PGSC0003DMG400005697, PGSC0003DMG400006129, PGSC0003DMG400006350, PGSC0003DMG400006871, PGSC0003DMG400007429, PGSC0003DMG400008908,
PGSC0003DMG400009487, PGSC0003DMG400009864, PGSC0003DMG400009876, PGSC0003DMG400009903, PGSC0003DMG400009983, PGSC0003DMG400010009, PGSC0003DMG400010028, PGSC0003DMG400010806, PGSC0003DMG400011978, PGSC0003DMG400012498, PGSC0003DMG400013198, PGSC0003DMG400013558, PGSC0003DMG400013743, PGSC0003DMG400014626, PGSC0003DMG400015565, PGSC0003DMG400016283, PGSC0003DMG400016533, PGSC0003DMG400016921, PGSC0003DMG400017049, PGSC0003DMG400017165, PGSC0003DMG400017351, PGSC0003DMG400018371, PGSC0003DMG400019196, PGSC0003DMG400019508, PGSC0003DMG400021197,
PGSC0003DMG400021399, PGSC0003DMG400021424, PGSC0003DMG400021528, PGSC0003DMG400021751, PGSC0003DMG400021859, PGSC0003DMG400022833, PGSC0003DMG400023429, PGSC0003DMG400023891, PGSC0003DMG400023953, PGSC0003DMG400024070, PGSC0003DMG400024505, PGSC0003DMG400024550, PGSC0003DMG400024890, PGSC0003DMG400024892, PGSC0003DMG400025143, PGSC0003DMG400025148, PGSC0003DMG400025461, PGSC0003DMG400026189, PGSC0003DMG400026274, PGSC0003DMG400027405, PGSC0003DMG400027666, PGSC0003DMG400027686, PGSC0003DMG400028193, PGSC0003DMG400028411, PGSC0003DMG400028508,
PGSC0003DMG400029008, PGSC0003DMG400029675, PGSC0003DMG400030391, PGSC0003DMG400030734, PGSC0003DMG400030841, PGSC0003DMG400030992, PGSC0003DMG400030993, PGSC0003DMG400031098, PGSC0003DMG400031240, PGSC0003DMG400031422, PGSC0003DMG400031778, PGSC0003DMG400031800, PGSC0003DMG400032801, PGSC0003DMG400043394, PGSC0003DMG400046144, PGSC0003DMG400046579, PGSC0003DMG401019442, PGSC0003DMG401022702, PGSC0003DMG401026018, PGSC0003DMG401026117, PGSC0003DMG401029567, PGSC0003DMG402002721, PGSC0003DMG402017622, PGSC0003DMG402026117, PGSC0003DMG402026315,
PGSC0003DMG402029823, PGSC0003DMG403006826, UCP
